Chorismate biosynthesis in Aurantiacibacter zhengii

Class: Metabolic intermediate biosynthesis. Proteins placed by automatic annotation (unreviewed entries).

Sub-pathway: chorismate from D-erythrose 4-phosphate and phosphoenolpyruvate
Step 2 of 7: 3-dehydroquinate synthase (EC 4.2.3.4). Genes: aroB (D2V07_16420, A0A418NNB5)
  7-phospho-2-dehydro-3-deoxy-D-arabino-heptonate = 3-dehydroquinate + phosphate [RHEA:21968]
Step 3 of 7: 3-dehydroquinate dehydratase (EC 4.2.1.10). Genes: aroQ (D2V07_03675, A0A418NTX9)
  3-dehydroquinate = 3-dehydroshikimate + H2O [RHEA:21096]
Step 4 of 7: shikimate dehydrogenase (NADP(+)) (EC 1.1.1.25). Genes: aroE (D2V07_07440, A0A418NSN5)
  shikimate + NADP(+) = 3-dehydroshikimate + NADPH + H(+) [RHEA:17737]
Step 5 of 7: shikimate kinase (EC 2.7.1.71). Genes: aroK (D2V07_16425, A0A418NNG3)
  shikimate + ATP = 3-phosphoshikimate + ADP + H(+) [RHEA:13121]
Step 6 of 7: 3-phosphoshikimate 1-carboxyvinyltransferase (EC 2.5.1.19). Genes: aroA (D2V07_02185, A0A418NWU6)
  3-phosphoshikimate + phosphoenolpyruvate = 5-O-(1-carboxyvinyl)-3-phosphoshikimate + phosphate [RHEA:21256]
Step 7 of 7: chorismate synthase (EC 4.2.3.5). Genes: aroC (D2V07_12700, A0A418NRC9)
  5-O-(1-carboxyvinyl)-3-phosphoshikimate = chorismate + phosphate [RHEA:21020]
